Organism: Chara braunii
Source: MapMan bin assignment (PLAZA 5.0)

Component COX5b (2):
CBR_g30236 CBR_g5756

Component COX5c (1):
CBR_g30759

Component COX6a (1):
CBR_g50891

Component COX6b (1):
CBR_g32315

MapMan bin: Cellular respiration > oxidative phosphorylation > cytochrome c oxidase complex > core components
Identifier: 2.4.5.1
Parent bin: Cellular respiration > oxidative phosphorylation > cytochrome c oxidase complex
Child terms with annotated genes: Cellular respiration > oxidative phosphorylation > cytochrome c oxidase complex > core components > component COX5b (2); Cellular respiration > oxidative phosphorylation > cytochrome c oxidase complex > core components > component COX5c (1); Cellular respiration > oxidative phosphorylation > cytochrome c oxidase complex > core components > component COX6a (1); Cellular respiration > oxidative phosphorylation > cytochrome c oxidase complex > core components > component COX6b (1)
